# Vesicle trafficking > exocytic trafficking > Exocyst complex

Organism: Triticum turgidum
Source: MapMan bin assignment (PLAZA 5.0)

Vesicle trafficking > exocytic trafficking > Exocyst complex > component EXO70 (38):
TRITD1Av1G181400, TRITD1Bv1G168290, TRITD2Av1G162540, TRITD2Av1G167920, TRITD2Av1G280700, TRITD2Av1G289710, TRITD2Av1G289790, TRITD2Bv1G136870, TRITD2Bv1G139640, TRITD2Bv1G246290, TRITD2Bv1G259210, TRITD2Bv1G259250, TRITD3Av1G193050, TRITD3Av1G213510, TRITD3Av1G245590, TRITD3Av1G245990, TRITD3Bv1G175460, TRITD3Bv1G196140, TRITD3Bv1G237330, TRITD3Bv1G237930, TRITD4Av1G148330, TRITD4Av1G160760, TRITD4Bv1G043970, TRITD4Bv1G046250, TRITD5Av1G091210,
TRITD5Bv1G075240, TRITD5Bv1G076970, TRITD5Bv1G128150, TRITD6Av1G038480, TRITD6Bv1G051290, TRITD7Av1G039680, TRITD7Av1G102670, TRITD7Av1G135000, TRITD7Av1G228950, TRITD7Bv1G013540, TRITD7Bv1G076330, TRITD7Bv1G096230, TRITD7Bv1G178460

Vesicle trafficking > exocytic trafficking > Exocyst complex > component SEC3 (4):
TRITD4Av1G175570, TRITD4Bv1G028210, TRITD4Av1G180700, TRITD4Bv1G024190

Vesicle trafficking > exocytic trafficking > Exocyst complex > component SEC5 (2):
TRITD2Av1G183090, TRITD2Bv1G150090

Vesicle trafficking > exocytic trafficking > Exocyst complex > component SEC6 (2):
TRITD6Av1G188180, TRITD6Bv1G177400

Vesicle trafficking > exocytic trafficking > Exocyst complex > component SEC8 (2):
TRITD7Av1G126700 TRITD7Bv1G097600

Vesicle trafficking > exocytic trafficking > Exocyst complex > component SEC10 (2):
TRITD5Av1G065690, TRITD5Bv1G058970

Vesicle trafficking > exocytic trafficking > Exocyst complex > component SEC15 (5):
TRITD2Av1G255670, TRITD2Bv1G218140, TRITD3Av1G118320, TRITD4Av1G007810, TRITD4Bv1G166530

Vesicle trafficking > exocytic trafficking > Exocyst complex > component EXO84 (7):
TRITD2Av1G072670, TRITD2Av1G128590, TRITD2Bv1G082300, TRITD2Bv1G117260, TRITD5Av1G224090, TRITD5Bv1G223440, TRITD7Av1G010830

Identifier: 22.5.1
Parent bin: Vesicle trafficking > exocytic trafficking
Child terms with annotated genes: Vesicle trafficking > exocytic trafficking > Exocyst complex > component EXO70 (38); Vesicle trafficking > exocytic trafficking > Exocyst complex > component SEC3 (4); Vesicle trafficking > exocytic trafficking > Exocyst complex > component SEC5 (2); Vesicle trafficking > exocytic trafficking > Exocyst complex > component SEC6 (2); Vesicle trafficking > exocytic trafficking > Exocyst complex > component SEC8 (2); Vesicle trafficking > exocytic trafficking > Exocyst complex > component SEC10 (2); Vesicle trafficking > exocytic trafficking > Exocyst complex > component SEC15 (5); Vesicle trafficking > exocytic trafficking > Exocyst complex > component EXO84 (7)
